16bestgem Scytosiphon promiscuus MALE: Bifidobacterium shunt
Organism: Scytosiphon promiscuus
11 reactions and 61 genes.

reaction | equation | compartment | EC | gene rule | PMID
1TRANSKETO-RXN: Sedoheptulose-7-phosphate:D-glyceraldehyde-3-phosphate | D-sedoheptulose 7-phosphate + D-glyceraldehyde 3-phosphate <=> D-ribose 5-phosphate + D-xylulose 5-phosphate | cytosol | - | (S_promiscuus_M_contig11_1412_1) or (S_promiscuus_M_contig11_1393_1) or (S_promiscuus_M_contig2_5094_1) or (S_promiscuus_M_contig8_18413_1) or (S_promiscuus_M_contig25_7372_1) | -
RIB5PISOM-RXN: D-Ribose-5-phosphate ketol-isomerase | D-ribose 5-phosphate <=> D-ribulose 5-phosphate | cytosol | - | (S_promiscuus_M_contig22_6301_1) or (S_promiscuus_M_contig5_14817_1) or (S_promiscuus_M_contig3_9276_1) | -
RIBULP3EPIM-RXN: D-Ribulose-5-phosphate 3-epimerase | D-ribulose 5-phosphate <=> D-xylulose 5-phosphate | cytosol | - | (S_promiscuus_M_contig13_2267_1) or (S_promiscuus_M_contig24_7164_1) or (S_promiscuus_M_contig3_8909_1) or (S_promiscuus_M_contig24_7164_1 and S_promiscuus_M_contig13_2267_1) | -
2PGADEHYDRAT-RXN: 2-Phospho-D-glycerate hydro-lyase | 2-phospho-D-glycerate <=> phosphoenolpyruvate + H2O | cytosol | - | (S_promiscuus_M_contig14_2866_1) or (S_promiscuus_M_contig4_12123_1) or (S_promiscuus_M_contig13_2275_1) or (S_promiscuus_M_contig30_9597_1) | -
PEPDEPHOS-RXN: ATP:pyruvate O2-phosphotransferase | H+ + phosphoenolpyruvate + ADP => pyruvate + ATP | cytosol | - | (S_promiscuus_M_contig14_2867_1) or (S_promiscuus_M_contig42_13280_1) or (S_promiscuus_M_contig3_9101_1) or (S_promiscuus_M_contig5_14930_1) or (S_promiscuus_M_contig1_561_1) | -
3PGAREARR-RXN: phosphoglycerate mutase | 2-phospho-D-glycerate <=> 3-phospho-D-glycerate | cytosol | - | (S_promiscuus_M_contig9_19031_1) or (S_promiscuus_M_contig3_8798_1) or (S_promiscuus_M_contig3_9419_1 and S_promiscuus_M_contig3_9418_1) or (S_promiscuus_M_contig26_7517_1) or (S_promiscuus_M_contig39_11801_1) or (S_promiscuus_M_contig1_509_1) or (S_promiscuus_M_contig52_15290_1) or (S_promiscuus_M_contig59_15895_1) or (S_promiscuus_M_contig31_9927_1) or (S_promiscuus_M_contig36_11178_1) or (S_promiscuus_M_contig14_2893_1) or (S_promiscuus_M_contig9_19121_1) | -
PHOSGLYPHOS-RXN: ATP:3-phospho-D-glycerate 1-phosphotransferase | 3-phospho-D-glycerate + ATP <=> 3-phospho-D-glyceroyl phosphate + ADP | cytosol | - | (S_promiscuus_M_contig2_5305_1) or (S_promiscuus_M_contig4_12654_1) or (S_promiscuus_M_contig19_4571_1) or (S_promiscuus_M_contig36_11152_1) or (S_promiscuus_M_contig19_4481_1) or (S_promiscuus_M_contig34_10779_1) or (S_promiscuus_M_contig22_6421_1) or (S_promiscuus_M_contig23_6772_1) or (S_promiscuus_M_contig19_4571_1 and S_promiscuus_M_contig36_11152_1) or (S_promiscuus_M_contig5_14564_1 and S_promiscuus_M_contig22_6421_1 and S_promiscuus_M_contig5_14565_1) | -
GAPOXNPHOSPHN-RXN: D-Glyceraldehyde-3-phosphate:NAD+ oxidoreductase(phosphorylating) | D-glyceraldehyde 3-phosphate + phosphate + NAD+ <=> H+ + 3-phospho-D-glyceroyl phosphate + NADH | cytosol | - | (S_promiscuus_M_contig22_6542_1) or (S_promiscuus_M_contig22_6363_1) or (S_promiscuus_M_contig5_14657_1) or (S_promiscuus_M_contig18_4263_1) or (S_promiscuus_M_contig62_16767_1) or (S_promiscuus_M_contig32_10142_1) or (S_promiscuus_M_contig65_16864_1) or (S_promiscuus_M_contig22_6542_1 and S_promiscuus_M_contig62_16767_1) | -
GLUCOKIN-RXN: ATP:D-glucose 6-phosphotransferase | D-glucopyranose + ATP => D-glucopyranose 6-phosphate + ADP + H+ | cytosol | - | (S_promiscuus_M_contig13_2356_1) or (S_promiscuus_M_contig8_17960_1) or (S_promiscuus_M_contig28_8276_1) or (S_promiscuus_M_contig45_13600_1) or (S_promiscuus_M_contig22_6559_1) | -
PGLUCISOM-RXN: beta-D-Glucose 6-phosphate ketol-isomerase | α-D-glucose 6-phosphate <=> β-D-fructofuranose 6-phosphate | cytosol | - | (S_promiscuus_M_contig18_4293_1) or (S_promiscuus_M_contig46_13898_1) or (S_promiscuus_M_contig12_1845_1) or (S_promiscuus_M_contig21_6187_1) or (S_promiscuus_M_contig12_1845_1 and S_promiscuus_M_contig46_13898_1) | -
TRANSALDOL-RXN: Sedoheptulose-7-phosphate:D-glyceraldehyde-3-phosphate | D-sedoheptulose 7-phosphate + D-glyceraldehyde 3-phosphate <=> β-D-fructofuranose 6-phosphate + D-erythrose 4-phosphate | cytosol | - | (S_promiscuus_M_contig2_4721_1) or (S_promiscuus_M_contig3_9199_1) or (S_promiscuus_M_contig2_4721_1 and S_promiscuus_M_contig3_9199_1) | -